RNA biosynthesis > RNA polymerase II-dependent transcription > transcription elongation > TFIIs transcription elongation factor
Selaginella moellendorffii, MapMan bin assignment (PLAZA 5.0)

Identifier: 15.3.5.6
Parent bin: RNA biosynthesis > RNA polymerase II-dependent transcription > transcription elongation

Genes assigned to this bin (1):
- SMO364G0116
